Lactose degradation in Enterococcus saigonensis

Class: Carbohydrate metabolism. Proteins placed by automatic annotation (unreviewed entries).

Sub-pathway: D-galactose 6-phosphate and beta-D-glucose from lactose 6-phosphate
Step 1 of 1: 6-phospho-beta-galactosidase (EC 3.2.1.85). Genes: lacG (EsVE80_18910, A0A679I9P1)
  a 6-phospho-beta-D-galactoside + H2O = D-galactose 6-phosphate + an alcohol [RHEA:24568]
